IMP biosynthesis via de novo pathway in Brassica napus

Class: Purine metabolism. Proteins placed by automatic annotation (unreviewed entries).

Sub-pathway: IMP from 5-formamido-1-(5-phospho-D-ribosyl)imidazole-4-carboxamide
Step 1 of 1: IMP cyclohydrolase (EC 3.5.4.10); phosphoribosylaminoimidazolecarboxamide formyltransferase (EC 2.1.2.3). Genes: BnaA05g08860D (GSBRNA2T00050271001, A0A078H1K3)
  IMP + H2O = 5-formamido-1-(5-phospho-D-ribosyl)imidazole-4-carboxamide [RHEA:18445]
  (6R)-10-formyltetrahydrofolate + 5-amino-1-(5-phospho-beta-D-ribosyl)imidazole-4-carboxamide = 5-formamido-1-(5-phospho-D-ribosyl)imidazole-4-carboxamide + (6S)-5,6,7,8-tetrahydrofolate [RHEA:22192]

Sub-pathway: N(1)-(5-phospho-D-ribosyl)glycinamide from 5-phospho-alpha-D-ribose 1-diphosphate
Step 1 of 2: amidophosphoribosyltransferase (EC 2.4.2.14). Genes: BnaA01g05210D (GSBRNA2T00073936001, A0A078HX39), BnaC01g00030D (GSBRNA2T00075094001, A0A078HY22), BnaA07g03650D (GSBRNA2T00083416001, A0A078I5U0), BnaCnng38460D (GSBRNA2T00034412001, A0A078J9N3)
  5-phospho-beta-D-ribosylamine + L-glutamate + diphosphate = 5-phospho-alpha-D-ribose 1-diphosphate + L-glutamine + H2O [RHEA:14905]
Step 2 of 2: phosphoribosylamine--glycine ligase (EC 6.3.4.13). Genes: BnaC08g13890D (GSBRNA2T00012856001, A0A078G5N1), BnaA08g26110D (GSBRNA2T00047136001, A0A078H009)
  5-phospho-beta-D-ribosylamine + glycine + ATP = N(1)-(5-phospho-beta-D-ribosyl)glycinamide + ADP + phosphate + H(+) [RHEA:17453]

Sub-pathway: N(2)-formyl-N(1)-(5-phospho-D-ribosyl)glycinamide from N(1)-(5-phospho-D-ribosyl)glycinamide (10-formyl THF route)
Step 1 of 1: phosphoribosylglycinamide formyltransferase 1 (EC 2.1.2.2). Genes: BnaCnng21160D (GSBRNA2T00003860001, A0A078IQG2)
  N(1)-(5-phospho-beta-D-ribosyl)glycinamide + (6R)-10-formyltetrahydrofolate = N(2)-formyl-N(1)-(5-phospho-beta-D-ribosyl)glycinamide + (6S)-5,6,7,8-tetrahydrofolate + H(+) [RHEA:15053]

Sub-pathway: 5-amino-1-(5-phospho-D-ribosyl)imidazole from N(2)-formyl-N(1)-(5-phospho-D-ribosyl)glycinamide
Step 2 of 2: phosphoribosylformylglycinamidine cyclo-ligase (EC 6.3.3.1). Genes: BnaC06g15570D (GSBRNA2T00124518001, A0A078F385), BnaA09g54810D (GSBRNA2T00003468001, A0A078IN80)
  2-formamido-N(1)-(5-O-phospho-beta-D-ribosyl)acetamidine + ATP = 5-amino-1-(5-phospho-beta-D-ribosyl)imidazole + ADP + phosphate + H(+) [RHEA:23032]

Sub-pathway: 5-amino-1-(5-phospho-D-ribosyl)imidazole-4-carboxylate from 5-amino-1-(5-phospho-D-ribosyl)imidazole (carboxylase route)
Step 1 of 1: phosphoribosylaminoimidazole carboxylase (EC 4.1.1.21). Genes: BnaA03g17360D (GSBRNA2T00124907001, A0A078F050), BnaA04g29130D (GSBRNA2T00017491001, A0A078IZE3)
  5-amino-1-(5-phospho-D-ribosyl)imidazole-4-carboxylate + H(+) = 5-amino-1-(5-phospho-beta-D-ribosyl)imidazole + CO2 [RHEA:10792]

Sub-pathway: 5-amino-1-(5-phospho-D-ribosyl)imidazole-4-carboxamide from 5-amino-1-(5-phospho-D-ribosyl)imidazole-4-carboxylate
Step 1 of 2: phosphoribosylaminoimidazolesuccinocarboxamide synthase (EC 6.3.2.6). Genes: BnaC01g32240D (GSBRNA2T00038225001, A0A078GQF1), BnaC03g41880D (GSBRNA2T00051992001, A0A078H4T1), BnaA01g25350D (GSBRNA2T00063838001, A0A078HG25)
  5-amino-1-(5-phospho-D-ribosyl)imidazole-4-carboxylate + L-aspartate + ATP = (2S)-2-[5-amino-1-(5-phospho-beta-D-ribosyl)imidazole-4-carboxamido]succinate + ADP + phosphate + 2 H(+) [RHEA:22628]
Step 2 of 2: adenylosuccinate lyase (EC 4.3.2.2). Genes: BnaA03g58310D (GSBRNA2T00017154001, A0A078J1D6)
  N(6)-(1,2-dicarboxyethyl)-AMP = fumarate + AMP [RHEA:16853]
  (2S)-2-[5-amino-1-(5-phospho-beta-D-ribosyl)imidazole-4-carboxamido]succinate = 5-amino-1-(5-phospho-beta-D-ribosyl)imidazole-4-carboxamide + fumarate [RHEA:23920]
Step 2 of 2: adenylosuccinate lyase (EC 4.3.2.2). Genes: BnaC03g76830D (GSBRNA2T00017349001, A0A078IZ86)
  (2S)-2-[5-amino-1-(5-phospho-beta-D-ribosyl)imidazole-4-carboxamido]succinate = 5-amino-1-(5-phospho-beta-D-ribosyl)imidazole-4-carboxamide + fumarate [RHEA:23920]
  N(6)-(1,2-dicarboxyethyl)-AMP = fumarate + AMP [RHEA:16853]

Not placed at a step:
Other members. Genes: BnaC09g31530D (GSBRNA2T00009667001, A0A078G4I6), BnaC01g40920D (GSBRNA2T00030224001, A0A078J461)
